# Solute transport > channels > magnesium cation transporter (MMgT)

Organism: Amborella trichopoda
Source: MapMan bin assignment (PLAZA 5.0)

Genes assigned to this bin (1):
- ATR0104G002

Identifier: 24.3.13
Parent bin: Solute transport > channels
